MapMan bin: Protein modification > acetylation > NatC N-terminal acetylase complex > catalytic component NAA30
Species: Phyllostachys edulis
Database: MapMan bin assignment (PLAZA 5.0)
Identifier: 18.2.3.1
Parent bin: Protein modification > acetylation > NatC N-terminal acetylase complex

Genes assigned to this bin (2):
- PH02Gene08227
- PH02Gene46574
